Pathway: D-Amino acid metabolism - Ornithinimicrobium ciconiae
KEGG pathway orz00470
Organism: Ornithinimicrobium ciconiae (Prokaryotes > Bacteria > Actinomycetota > Ornithinimicrobium)
The steps and any description are KEGG's general ones. This genome's genes are matched to them by orthology.
Class: Metabolism > Metabolism of other amino acids

[Reactions]
- L-Alanine <=> D-Alanine (R00401, EC 5.1.1.1). Catalysed by alanine racemase: alr (FNH13_16275).
- D-Alanine => D-Alanyl-D-alanine. ATP + 2 D-Alanine <=> ADP + Orthophosphate + D-Alanyl-D-alanine (R01150, EC 6.3.2.4). Catalysed by D-alanine-D-alanine ligase: FNH13_13220.
- D-Glutamine => D-Glutamate. D-Glutamine + H2O <=> D-Glutamate + Ammonia (R01579, EC 3.5.1.2). Catalysed by glutaminase: glsA (FNH13_10610).
- D-Glutamate => UDP-N-acetylmuramoyl-L-alanyl-D-glutamate. ATP + UDP-N-acetylmuramoyl-L-alanine + D-Glutamate <=> ADP + Orthophosphate + UDP-N-acetylmuramoyl-L-alanyl-D-glutamate (R02783, EC 6.3.2.9). Catalysed by UDP-N-acetylmuramoylalanine--D-glutamate ligase: FNH13_08085.
- N-Acetyl-D-glutamate <=> N-Acetyl-L-glutamate (R13097, EC 5.1.1.25). Catalysed by L-Ala-D/L-Glu epimerase / N-acetyl-D-glutamate racemase: FNH13_15645, FNH13_07720.
- L-Glutamate <=> D-Glutamate (R00260, EC 5.1.1.3). Catalysed by glutamate racemase: FNH13_15690.
- D-Phenylalanine => Phenylpyruvate. D-Phenylalanine + H2O + Quinone <=> Phenylpyruvate + Ammonia + Hydroquinone (R01374, EC 1.4.5.1). Catalysed by D-amino-acid dehydrogenase: FNH13_17865.
- meso-2,6-Diaminoheptanedioate => L-Lysine. meso-2,6-Diaminoheptanedioate <=> L-Lysine + CO2 (R00451, EC 4.1.1.20). Catalysed by diaminopimelate decarboxylase: FNH13_07430, lysA (FNH13_07555).
